A KEGG organism pathway
Organism: Sarcophilus harrisii (Tasmanian devil) (Eukaryotes > Animals > Mammals > other Metatheria)
Projected from a reference pathway through KEGG orthologs, so not all of it need apply to this organism.

[Reaction sequence 1 (genes listed for only part of it)]
Step 1: Propanoyl-CoA <=> Propenoyl-CoA. Electron-transferring flavoprotein + Propanoyl-CoA <=> Reduced electron-transferring flavoprotein + Propenoyl-CoA (R04432, EC 1.3.8.1). Catalysed by butyryl-CoA dehydrogenase: ACADS (100917746). Alternatively: Propanoyl-CoA + Oxygen <=> Propenoyl-CoA + Hydrogen peroxide (R12356, EC 1.3.3.6). Catalysed by acyl-CoA oxidase: 100926515, 100926778, ACOX1 (105750394).
Step 2: Propenoyl-CoA <=> 3-Hydroxypropionyl-CoA. 3-Hydroxypropionyl-CoA <=> Propenoyl-CoA + H2O (R03045, EC 4.2.1.17). Catalysed by enoyl-CoA hydratase: ECHS1 (100934811); enoyl-CoA hydratase / 3-hydroxyacyl-CoA dehydrogenase / 3,2-trans-enoyl-CoA isomerase: EHHADH (100913272); enoyl-CoA hydratase / long-chain 3-hydroxyacyl-CoA dehydrogenase: HADHA (100928252).
Step 3: 3-Hydroxypropionyl-CoA <=> 3-Hydroxypropanoate. 3-Hydroxypropanoate + CoA <=> 3-Hydroxypropionyl-CoA + H2O (R03158, EC 3.1.2.4). Catalysed by 3-hydroxyisobutyryl-CoA hydrolase: HIBCH (100932348).
Step 4: 3-Hydroxypropanoate <=> 3-Oxopropanoate. Reaction R01608. No gene is listed for this step.
Step 5: 3-Oxopropanoate => Acetyl-CoA. 3-Oxopropanoate + CoA + NAD+ <=> Acetyl-CoA + CO2 + NADH + H+ (R00705, EC 1.2.1.18, 1.2.1.27). Catalysed by malonate-semialdehyde dehydrogenase (acetylating) / methylmalonate-semialdehyde dehydrogenase: ALDH6A1 (100934040). Alternatively: 3-Oxopropanoate + CoA + NADP+ <=> Acetyl-CoA + CO2 + NADPH + H+ (R00706, EC 1.2.1.18). Catalysed by malonate-semialdehyde dehydrogenase (acetylating) / methylmalonate-semialdehyde dehydrogenase: ALDH6A1.

[Further reactions]
* beta-Alanine <=> 3-Oxopropanoate. beta-Alanine + 2-Oxoglutarate <=> 3-Oxopropanoate + L-Glutamate (R00908, EC 2.6.1.19). Catalysed by 4-aminobutyrate aminotransferase / (S)-3-amino-2-methylpropionate transaminase: ABAT (100922618).
* beta-Alanine <=> beta-Alanyl-L-lysine. ATP + L-Lysine + beta-Alanine <=> ADP + Orthophosphate + beta-Alanyl-L-lysine (R00910, EC 6.3.2.11). Catalysed by carnosine synthase: CARNS1 (100934818).
* beta-Alanine => beta-Alanyl-L-arginine. ATP + L-Arginine + beta-Alanine <=> ADP + Orthophosphate + beta-Alanyl-L-arginine (R00912, EC 6.3.2.11). Catalysed by carnosine synthase: CARNS1.
* beta-Alanine => Carnosine. ATP + L-Histidine + beta-Alanine <=> ADP + Orthophosphate + Carnosine (R01164, EC 6.3.2.11). Catalysed by carnosine synthase: CARNS1.
* Carnosine => beta-Alanine + L-Histidine. Carnosine + H2O <=> beta-Alanine + L-Histidine (R01166, EC 3.4.13.18, 3.4.13.20). Catalysed by beta-Ala-His dipeptidase: CNDP1 (100922964); cytosolic nonspecific dipeptidase: CNDP2 (100920874).
* beta-Alanine => beta-Alanyl-N(pi)-methyl-L-histidine. ATP + N(pi)-Methyl-L-histidine + beta-Alanine <=> ADP + Orthophosphate + beta-Alanyl-N(pi)-methyl-L-histidine (R03286, EC 6.3.2.11). Catalysed by carnosine synthase: CARNS1.
* beta-Alanyl-N(pi)-methyl-L-histidine => beta-Alanine. beta-Alanyl-N(pi)-methyl-L-histidine + H2O <=> beta-Alanine + N(pi)-Methyl-L-histidine (R03288, EC 3.4.13.20). Catalysed by beta-Ala-His dipeptidase: CNDP1.
* L-Aspartate => beta-Alanine. L-Aspartate <=> beta-Alanine + CO2 (R00489, EC 4.1.1.11, 4.1.1.15). Catalysed by glutamate decarboxylase: GAD2 (100920746), GAD1 (100927760); sulfinoalanine decarboxylase / aspartate 1-decarboxylase: GADL1 (100913617), CSAD (100914401).
* Malonyl-CoA => Acetyl-CoA. Malonyl-CoA <=> Acetyl-CoA + CO2 (R00233, EC 4.1.1.9). Catalysed by malonyl-CoA decarboxylase: MLYCD (100922603).
* 5,6-Dihydrouracil <=> Uracil. 5,6-Dihydrouracil + NADP+ <=> Uracil + NADPH + H+ (R00978, EC 1.3.1.2). Catalysed by dihydropyrimidine dehydrogenase (NADP+): DPYD (100930277).
* 5,6-Dihydrouracil <=> 3-Ureidopropionate. 5,6-Dihydrouracil + H2O <=> 3-Ureidopropionate (R02269, EC 3.5.2.2). Catalysed by dihydropyrimidinase: DPYS (100920522).
* Spermine => Spermidine + 3-Aminopropanal. Spermine + Oxygen + H2O <=> Spermidine + 3-Aminopropanal + Hydrogen peroxide (R09076, EC 1.5.3.16). Catalysed by spermine oxidase: SMOX (100917297).
* 3-Aminopropanal => beta-Alanine. 3-Aminopropanal + NAD+ + H2O <=> beta-Alanine + NADH + H+ (R00904, EC 1.2.1.3, 1.2.1.5). Catalysed by aldehyde dehydrogenase (NAD+): 100913771, ALDH2 (100918959), ALDH16A1 (100926226), ALDH1B1 (100931027), ALDH3A2 (100935241); aldehyde dehydrogenase (NAD(P)+): ALDH3B1 (100932557), 100933346, ALDH3A1 (100934715); aldehyde dehydrogenase family 9 member A1: ALDH9A1 (100932529); aldehyde dehydrogenase family 7 member A1: ALDH7A1 (100930576).
* 4-Aminobutyraldehyde => 4-Aminobutanoate. 4-Aminobutyraldehyde + NAD+ + H2O <=> 4-Aminobutanoate + NADH + H+ (R02549, EC 1.2.1.3). Catalysed by aldehyde dehydrogenase (NAD+): 100913771, ALDH2, ALDH16A1, ALDH1B1, ALDH3A2; aldehyde dehydrogenase family 9 member A1: ALDH9A1; aldehyde dehydrogenase family 7 member A1: ALDH7A1.
* 1,3-Diaminopropane => 3-Aminopropanal. 1,3-Diaminopropane + Oxygen + H2O <=> 3-Aminopropanal + Ammonia + Hydrogen peroxide (R03139, EC 1.4.3.21). Catalysed by primary-amine oxidase: 100916389, 100931056.

[Compounds on the reference map, across all species]
Acetyl-CoA; L-Aspartate; Malonyl-CoA; beta-Alanine; Propanoyl-CoA; Uracil; L-Histidine; 3-Oxopropanoate; Spermidine; 4-Aminobutanoate; Malonate; Carnosine; 5,6-Dihydrouracil; 4-Aminobutyraldehyde; Spermine; Propynoate; Pantothenate; Propenoyl-CoA; 1,3-Diaminopropane; 3-Hydroxypropanoate; N-Acetyl-beta-alanine; beta-Alanyl-N(pi)-methyl-L-histidine; beta-Alanyl-CoA; 3-Ureidopropionate; D-4'-Phosphopantothenate; Quinolinate; beta-Alanyl-L-arginine; beta-Alanyl-L-lysine; 3-Aminopropanal; 3-Hydroxypropionyl-CoA; beta-Nitropropanoate; 3-Aminopropiononitrile

Name of this pathway: beta-Alanine metabolism - Sarcophilus harrisii (Tasmanian devil)
KEGG pathway shr00410
Class: Metabolism > Metabolism of other amino acids

[Related pathways]
* Fatty acid biosynthesis; Pyrimidine metabolism; Alanine, aspartate and glutamate metabolism; Arginine and proline metabolism; Propanoate metabolism; Pantothenate and CoA biosynthesis
